Retinol metabolism in Lipotes vexillifer

Class: Cofactor metabolism. Proteins placed by automatic annotation (unreviewed entries).

Member: NADP-retinol dehydrogenase (EC 1.1.1.300). Genes: RDH10 (A0A340WWL3)
  all-trans-retinol + NADP(+) = all-trans-retinal + NADPH + H(+) [RHEA:25033]
Member: hydroperoxy icosatetraenoate dehydratase (EC 4.2.1.152). Genes: LOC103071513 (A0A340WI98)
  all-trans-retinol + reduced [NADPH--hemoprotein reductase] + O2 = all-trans-retinal + oxidized [NADPH--hemoprotein reductase] + 2 H2O + H(+) [RHEA:42092]
  17beta-estradiol + reduced [NADPH--hemoprotein reductase] + O2 = 2-hydroxy-17beta-estradiol + oxidized [NADPH--hemoprotein reductase] + H2O + H(+) [RHEA:47212]
  estrone + reduced [NADPH--hemoprotein reductase] + O2 = 4-hydroxyestrone + oxidized [NADPH--hemoprotein reductase] + H2O + H(+) [RHEA:47292]
  estrone + reduced [NADPH--hemoprotein reductase] + O2 = 2-hydroxyestrone + oxidized [NADPH--hemoprotein reductase] + H2O + H(+) [RHEA:47208]
  (4Z,7Z,10Z,13Z,16Z,19Z)-docosahexaenoate + reduced [NADPH--hemoprotein reductase] + O2 = (19R,20S)-epoxy-(4Z,7Z,10Z,13Z,16Z)-docosapentaenoate + oxidized [NADPH--hemoprotein reductase] + H2O + H(+) [RHEA:52120]
  (5Z,8Z,11Z,14Z)-eicosatetraenoate + reduced [NADPH--hemoprotein reductase] + O2 = (14R,15S)-epoxy-(5Z,8Z,11Z)-eicosatrienoate + oxidized [NADPH--hemoprotein reductase] + H2O + H(+) [RHEA:49860]
  17beta-estradiol + reduced [NADPH--hemoprotein reductase] + O2 = 4-hydroxy-17beta-estradiol + oxidized [NADPH--hemoprotein reductase] + H2O + H(+) [RHEA:47280]
  all-trans-retinal + reduced [NADPH--hemoprotein reductase] + O2 = all-trans-retinoate + oxidized [NADPH--hemoprotein reductase] + H2O + 2 H(+) [RHEA:42088]
  (13S)-hydroperoxy-(9Z,11E)-octadecadienoate = 13-oxo-(9Z,11E)-octadecadienoate + H2O [RHEA:48716]
  (15S)-hydroperoxy-(5Z,8Z,11Z,13E)-eicosatetraenoate = 15-oxo-(5Z,8Z,11Z,13E)-eicosatetraenoate + H2O [RHEA:48636]
  (12S)-hydroperoxy-(5Z,8Z,10E,14Z)-eicosatetraenoate = 12-oxo-(5Z,8Z,10E,14Z)-eicosatetraenoate + H2O [RHEA:37947]
  (5S)-hydroperoxy-(6E,8Z,11Z,14Z)-eicosatetraenoate = 5-oxo-(6E,8Z,11Z,14Z)-eicosatetraenoate + H2O [RHEA:48632]
  (5Z,8Z,11Z,14Z,17Z)-eicosapentaenoate + reduced [NADPH--hemoprotein reductase] + O2 = (17R,18S)-epoxy-(5Z,8Z,11Z,14Z)-eicosatetraenoate + oxidized [NADPH--hemoprotein reductase] + H2O + H(+) [RHEA:39779]
  (5Z,8Z,11Z,14Z)-eicosatetraenoate + reduced [NADPH--hemoprotein reductase] + O2 = 19-hydroxy-(5Z,8Z,11Z,14Z)-eicosatetraenoate + oxidized [NADPH--hemoprotein reductase] + H2O + H(+) [RHEA:39759]
Member: hydroperoxy icosatetraenoate dehydratase (EC 4.2.1.152). Genes: LOC103071784 (A0A340WDS6)
  all-trans-retinol + reduced [NADPH--hemoprotein reductase] + O2 = all-trans-retinal + oxidized [NADPH--hemoprotein reductase] + 2 H2O + H(+) [RHEA:42092]
  estrone + reduced [NADPH--hemoprotein reductase] + O2 = 4-hydroxyestrone + oxidized [NADPH--hemoprotein reductase] + H2O + H(+) [RHEA:47292]
  estrone + reduced [NADPH--hemoprotein reductase] + O2 = 2-hydroxyestrone + oxidized [NADPH--hemoprotein reductase] + H2O + H(+) [RHEA:47208]
  17beta-estradiol + reduced [NADPH--hemoprotein reductase] + O2 = 2-hydroxy-17beta-estradiol + oxidized [NADPH--hemoprotein reductase] + H2O + H(+) [RHEA:47212]
  (4Z,7Z,10Z,13Z,16Z,19Z)-docosahexaenoate + reduced [NADPH--hemoprotein reductase] + O2 = (19R,20S)-epoxy-(4Z,7Z,10Z,13Z,16Z)-docosapentaenoate + oxidized [NADPH--hemoprotein reductase] + H2O + H(+) [RHEA:52120]
  17beta-estradiol + reduced [NADPH--hemoprotein reductase] + O2 = 4-hydroxy-17beta-estradiol + oxidized [NADPH--hemoprotein reductase] + H2O + H(+) [RHEA:47280]
  (5Z,8Z,11Z,14Z)-eicosatetraenoate + reduced [NADPH--hemoprotein reductase] + O2 = (14R,15S)-epoxy-(5Z,8Z,11Z)-eicosatrienoate + oxidized [NADPH--hemoprotein reductase] + H2O + H(+) [RHEA:49860]
  all-trans-retinal + reduced [NADPH--hemoprotein reductase] + O2 = all-trans-retinoate + oxidized [NADPH--hemoprotein reductase] + H2O + 2 H(+) [RHEA:42088]
  (15S)-hydroperoxy-(5Z,8Z,11Z,13E)-eicosatetraenoate = 15-oxo-(5Z,8Z,11Z,13E)-eicosatetraenoate + H2O [RHEA:48636]
  (13S)-hydroperoxy-(9Z,11E)-octadecadienoate = 13-oxo-(9Z,11E)-octadecadienoate + H2O [RHEA:48716]
  (5S)-hydroperoxy-(6E,8Z,11Z,14Z)-eicosatetraenoate = 5-oxo-(6E,8Z,11Z,14Z)-eicosatetraenoate + H2O [RHEA:48632]
  (12S)-hydroperoxy-(5Z,8Z,10E,14Z)-eicosatetraenoate = 12-oxo-(5Z,8Z,10E,14Z)-eicosatetraenoate + H2O [RHEA:37947]
  (5Z,8Z,11Z,14Z,17Z)-eicosapentaenoate + reduced [NADPH--hemoprotein reductase] + O2 = (17R,18S)-epoxy-(5Z,8Z,11Z,14Z)-eicosatetraenoate + oxidized [NADPH--hemoprotein reductase] + H2O + H(+) [RHEA:39779]
  (5Z,8Z,11Z,14Z)-eicosatetraenoate + reduced [NADPH--hemoprotein reductase] + O2 = 19-hydroxy-(5Z,8Z,11Z,14Z)-eicosatetraenoate + oxidized [NADPH--hemoprotein reductase] + H2O + H(+) [RHEA:39759]
